Organism: Quercus lobata
Source: MapMan bin assignment (PLAZA 5.0)

Genes assigned to this bin (2):
- LOC115963238 (inositol polyphosphate multikinase beta-like)
- LOC115965897 (inositol polyphosphate multikinase beta-like)

MapMan bin: Multi-process regulation > phosphatidylinositol and inositol phosphate system > biosynthesis > inositol phosphate kinase activities > inositol polyphosphate multikinase (IPK2)
Identifier: 27.5.1.5.2
Parent bin: Multi-process regulation > phosphatidylinositol and inositol phosphate system > biosynthesis > inositol phosphate kinase activities
